A KEGG organism pathway
Organism: Anaerobutyricum hallii (Prokaryotes > Bacteria > Clostridia > Anaerobutyricum)
The steps and any description are KEGG's general ones. This genome's genes are matched to them by orthology.

Genes
* EHLA_2146: MutS domain V [K03555]
* EHLA_2975: adenosinetriphosphatase [K07456]
* EHLA_2145: Ribosomal protein S5 domain 2-type fold, subgroup [K03572]
* EHLA_0812: DNA helicase [K03657; EC 5.6.2.4]
* EHLA_2119: DNA helicase [K03657; EC 5.6.2.4]
* EHLA_1240: exodeoxyribonuclease VII [K03601; EC 3.1.11.6]
* EHLA_1241: exodeoxyribonuclease VII [K03602; EC 3.1.11.6]
* EHLA_1049: recJ: single-stranded-DNA-specific exonuclease RecJ [K07462; EC 3.1.-.-]
* EHLA_0180: Nucleic acid-binding, OB-fold [K03111]
* EHLA_1476: Nucleic acid-binding, OB-fold [K03111]
* EHLA_2069: Nucleic acid-binding, OB-fold [K03111]
* EHLA_2601: Nucleic acid-binding, OB-fold [K03111]
* EHLA_3314: Nucleic acid-binding, OB-fold [K03111]
* EHLA_0313: DNA-directed DNA polymerase [K02337; EC 2.7.7.7]
* EHLA_2426: DNA-directed DNA polymerase [K03763; EC 2.7.7.7]
* EHLA_0002: DNA-directed DNA polymerase [K02338; EC 2.7.7.7]
* EHLA_3220: DNA-directed DNA polymerase [K02343; EC 2.7.7.7]
* EHLA_1816: DNA polymerase III, delta subunit [K02340; EC 2.7.7.7]
* EHLA_0024: DNA polymerase III, delta subunit [K02341; EC 2.7.7.7]
* EHLA_2439: DNA ligase (NAD+) [K01972; EC 6.5.1.2]

The pathway described above: Mismatch repair - Anaerobutyricum hallii
KEGG pathway ehl03430
Class: Genetic Information Processing > Replication and repair
